Histidine metabolism - Corynebacterium atypicum
KEGG pathway cax00340
Organism: Corynebacterium atypicum (Prokaryotes > Bacteria > Actinomycetota > Corynebacterium)
Derived from the reference map by orthology, which does not show that the pathway is active here.
Class: Metabolism > Amino acid metabolism

Histidine biosynthesis, PRPP => histidine (module M00026, partly present)
Step 1: 5-Phospho-alpha-D-ribose 1-diphosphate <=> 1-(5-Phospho-D-ribosyl)-ATP. 1-(5-Phospho-D-ribosyl)-ATP + Diphosphate <=> ATP + 5-Phospho-alpha-D-ribose 1-diphosphate (R01071, EC 2.4.2.17). Catalysed by ATP phosphoribosyltransferase: CATYP_05220.
Step 2: 1-(5-Phospho-D-ribosyl)-ATP => Phosphoribosyl-AMP. Reaction R04035. No gene is listed for this step.
Step 3: Phosphoribosyl-AMP => 5-(5-Phospho-D-ribosylaminoformimino)-1-(5-phosphoribosyl)-imidazole-4-carboxamide. Reaction R04037. No gene is listed for this step.
Step 4: 5-(5-Phospho-D-ribosylaminoformimino)-1-(5-phosphoribosyl)-imidazole-4-carboxamide <=> N-(5'-Phospho-D-1'-ribulosylformimino)-5-amino-1-(5''-phospho-D-ribosyl)-4-imidazolecarboxamide (R04640, EC 5.3.1.16). Catalysed by phosphoribosyl isomerase A: CATYP_07090.
Step 5: N-(5'-Phospho-D-1'-ribulosylformimino)-5-amino-1-(5''-phospho-D-ribosyl)-4-imidazolecarboxamide => D-erythro-1-(Imidazol-4-yl)glycerol 3-phosphate. N-(5'-Phospho-D-1'-ribulosylformimino)-5-amino-1-(5''-phospho-D-ribosyl)-4-imidazolecarboxamide + L-Glutamine <=> D-erythro-1-(Imidazol-4-yl)glycerol 3-phosphate + 1-(5'-Phosphoribosyl)-5-amino-4-imidazolecarboxamide + L-Glutamate (R04558, EC 4.3.2.10). Catalysed by imidazole glycerol-phosphate synthase subunit HisF: CATYP_07080; imidazole glycerol-phosphate synthase subunit HisH: CATYP_07095.
Step 6: D-erythro-1-(Imidazol-4-yl)glycerol 3-phosphate => 3-(Imidazol-4-yl)-2-oxopropyl phosphate. D-erythro-1-(Imidazol-4-yl)glycerol 3-phosphate <=> 3-(Imidazol-4-yl)-2-oxopropyl phosphate + H2O (R03457, EC 4.2.1.19). Catalysed by imidazoleglycerol-phosphate dehydratase: CATYP_07110.
Step 7: 3-(Imidazol-4-yl)-2-oxopropyl phosphate <=> L-Histidinol phosphate. L-Histidinol phosphate + 2-Oxoglutarate <=> 3-(Imidazol-4-yl)-2-oxopropyl phosphate + L-Glutamate (R03243, EC 2.6.1.9). Catalysed by histidinol-phosphate aminotransferase: CATYP_00485.
Step 8: L-Histidinol phosphate => L-Histidinol. L-Histidinol phosphate + H2O <=> L-Histidinol + Orthophosphate (R03013, EC 3.1.3.15). Catalysed by histidinol-phosphatase: CATYP_03000.
Step 9: L-Histidinol => L-Histidinal. Reaction R03012. No gene is listed for this step.
Step 10: L-Histidinal => L-Histidine. Reaction R01163. No gene is listed for this step.
